Acetyl-CoA biosynthesis in Luteimonas wenzhouensis

Class: Metabolic intermediate biosynthesis. Proteins placed by automatic annotation (unreviewed entries).

Sub-pathway: acetyl-CoA from acetate
Step 1 of 2: acetate kinase (EC 2.7.2.1). Genes: ackA (FQY79_11360, A0A5C5TUN0)
  acetate + ATP = acetyl phosphate + ADP [RHEA:11352]
